AGORA2 Blautia luti ERR1022337: Histidine metabolism
Organism: Blautia luti ERR1022337
11 reactions and 11 genes.

reaction | equation | compartment | EC | gene rule | PMID
ATP phosphoribosyltransferase | ATP + 5-Phospho-alpha-D-ribose 1-diphosphate -> Diphosphate + 1-(5-Phosphoribosyl)-ATP | cytosol | 2.4.2.17 | ERR1022337.contigs.RAST.CDS.675 or (unknown gene and ERR1022337.contigs.RAST.CDS.674) | -
phosphoribosyl-ATP pyrophosphatase | H2O + 1-(5-Phosphoribosyl)-ATP -> H+ + Diphosphate + 1-(5-Phosphoribosyl)-AMP | cytosol | 3.6.1.31 | ERR1022337.contigs.RAST.CDS.678 and ERR1022337.contigs.RAST.CDS.678 | -
phosphoribosyl-AMP cyclohydrolase | H2O + 1-(5-Phosphoribosyl)-AMP -> 1-(5-Phosphoribosyl)-5-[(5-phosphoribosylamino)methylideneamino]imidazole-4-carboxamide | cytosol | 3.5.4.19 | ERR1022337.contigs.RAST.CDS.678 and ERR1022337.contigs.RAST.CDS.678 | -
1-(5-phosphoribosyl)-5-[(5-phosphoribosylamino)methylideneamino)imidazole-4-carboxamide isomerase | 1-(5-Phosphoribosyl)-5-[(5-phosphoribosylamino)methylideneamino]imidazole-4-carboxamide <-> 5-[(5-phospho-1-deoxyribulos-1-ylamino)methylideneamino]-1-(5-phosphoribosyl)imidazole-4-carboxamide | cytosol | 5.3.1.16 | ERR1022337.contigs.RAST.CDS.678 or ERR1022337.contigs.RAST.CDS.1014 | -
Imidazole-glycerol-3-phosphate synthase | L-glutamine + 5-[(5-phospho-1-deoxyribulos-1-ylamino)methylideneamino]-1-(5-phosphoribosyl)imidazole-4-carboxamide -> 5-Amino-1-(5-Phospho-D-ribosyl)imidazole-4-carboxamide + D-erythro-1-(Imidazol-4-yl)glycerol 3-phosphate + L-glutamate + H+ | cytosol | 2.4.2.- | ERR1022337.contigs.RAST.CDS.3208 and ERR1022337.contigs.RAST.CDS.3207 | -
imidazoleglycerol-phosphate dehydratase | D-erythro-1-(Imidazol-4-yl)glycerol 3-phosphate -> H2O + 3-(Imidazol-4-yl)-2-oxopropyl phosphate | cytosol | 4.2.1.19 | ERR1022337.contigs.RAST.CDS.677 | -
Histidinol-phosphate aminotransferase (EC 2.6.1.9) | 2-Oxoglutarate + L-Histidinol phosphate <-> L-glutamate + 3-(Imidazol-4-yl)-2-oxopropyl phosphate | cytosol | 2.6.1.9 | ERR1022337.contigs.RAST.CDS.2705 and unknown gene | -
histidinol-phosphatase | H2O + L-Histidinol phosphate -> L-Histidinol + phosphate | cytosol | 3.1.3.15 | ERR1022337.contigs.RAST.CDS.3187 | -
L-histidinol:NAD+ oxidoreductase | L-Histidinol + NAD+ <-> H+ + L-Histidinal + NADH | cytosol | - | ERR1022337.contigs.RAST.CDS.676 | -
L-histidinal:NAD+ oxidoreductase | H2O + L-Histidinal + NAD+ -> 2 H+ + L-histidine + NADH | cytosol | - | ERR1022337.contigs.RAST.CDS.676 | -
Imidazole Acetaldeyde Dehydrogenase | H2O + imidazole-4-acetaldehyde + NAD+ -> 2 H+ + imidazol-4-ylacetate + NADH | cytosol | 1.2.1.3 | ERR1022337.contigs.RAST.CDS.1557 | -

Genes: ERR1022337.contigs.RAST.CDS.675, ERR1022337.contigs.RAST.CDS.674, ERR1022337.contigs.RAST.CDS.676, ERR1022337.contigs.RAST.CDS.3187, ERR1022337.contigs.RAST.CDS.2705, ERR1022337.contigs.RAST.CDS.3208, ERR1022337.contigs.RAST.CDS.3207, ERR1022337.contigs.RAST.CDS.677, ERR1022337.contigs.RAST.CDS.1557, ERR1022337.contigs.RAST.CDS.678, ERR1022337.contigs.RAST.CDS.1014